# Vesicle trafficking > Golgi-ER retrograde trafficking > vesicle tethering > DSL1 tethering complex

Organism: Solanum lycopersicum
Source: MapMan bin assignment (PLAZA 5.0)

Vesicle trafficking > Golgi-ER retrograde trafficking > vesicle tethering > DSL1 tethering complex > component MAG2 (1):
- LOC101250005 (RINT1-like protein MAG2)

Vesicle trafficking > Golgi-ER retrograde trafficking > vesicle tethering > DSL1 tethering complex > component MIP1 (1):
- LOC101250410 (centromere/kinetochore protein zw10 homolog)

Vesicle trafficking > Golgi-ER retrograde trafficking > vesicle tethering > DSL1 tethering complex > component MIP2 (1):
- LOC101256264 (MAG2-interacting protein 2)

Vesicle trafficking > Golgi-ER retrograde trafficking > vesicle tethering > DSL1 tethering complex > component MIP3 (1):
- LOC101252958 (sec1 family domain-containing protein MIP3)

Identifier: 22.2.3.2
Parent bin: Vesicle trafficking > Golgi-ER retrograde trafficking > vesicle tethering
Child terms with annotated genes: Vesicle trafficking > Golgi-ER retrograde trafficking > vesicle tethering > DSL1 tethering complex > component MAG2 (1); Vesicle trafficking > Golgi-ER retrograde trafficking > vesicle tethering > DSL1 tethering complex > component MIP1 (1); Vesicle trafficking > Golgi-ER retrograde trafficking > vesicle tethering > DSL1 tethering complex > component MIP2 (1); Vesicle trafficking > Golgi-ER retrograde trafficking > vesicle tethering > DSL1 tethering complex > component MIP3 (1)
